Pathway: Prolactin signaling pathway - Myotis davidii (David's myotis)
KEGG pathway myd04917
Organism: Myotis davidii (David's myotis) (Eukaryotes > Animals > Mammals > Chiroptera)
Derived from the reference map by orthology, which does not show that the pathway is active here.
Class: Organismal Systems > Endocrine system

Prolactin (PRL) is a polypeptide hormone known to be involved in a wide range of biological functions including osmoregulation, lactation, reproduction, growth and development, endocrinology and metabolism, brain and behavior, and immunomodulation. PRL mediates its action through PRLR, a transmembrane protein of the hematopoietin cytokine receptor superfamily. At the protein level, the long PRLR isoform (long-R) and several short PRLR isoforms (short-R) have been detected. Acting through the long-R, PRL activates many signaling cascades including Jak2/Stat, the major cascade, Src kinase, phosphatidylinositol-3-kinase (PI3K)/AKT, and mitogen-activated protein kinase (MAPK) pathways. PRL cannot activate Jak2/Stat5 through the short-R, but can activate pathways including MAPK and PI3K pathways.

## Interactions and regulation (reference wiring, genes placed by orthology)
* PRL activates PRLR.
* PRLR activates JAK2.
* JAK2 activates SHC1 group (SHC1, SHC2, SHC3, SHC4).
* SHC1 group activates SRC and GRB2.
* SRC activates PIK3CA group (PIK3CA, PIK3CB, PIK3CD, PIK3R1, PIK3R3, PIK3R2).
* PIK3CA group activates Phosphatidylinositol-3,4,5-trisphosphate.
* Phosphatidylinositol-3,4,5-trisphosphate activates AKT3/AKT2.
* AKT3/AKT2 inhibits FOXO3 by phosphorylation.
* FOXO3 induces expression of GALT.
* GRB2 activates SOS2/SOS1.
* SOS2/SOS1 activates HRAS/KRAS/NRAS.
* HRAS/KRAS/NRAS activates RAF1 and MAPK8/MAPK9/102775351 [JNK].
* MAPK8/MAPK9/102775351 [JNK] activates MAPK14 group (MAPK14, MAPK13, MAPK12, MAPK11).
* MAPK14 group activates MAPK1/MAPK3.
* MAPK1/MAPK3 indirectly activates FOS.
* FOS induces expression of CCND1.
* RAF1 activates MAP2K1/MAP2K2 by phosphorylation.
* RAF1 activates PIK3CA group.
* RAF1 activates Phosphatidylinositol-3,4,5-trisphosphate.
* AKT3/AKT2 inhibits GSK3B by phosphorylation.
* GSK3B inhibits CCND1 by phosphorylation.
* MAP2K1/MAP2K2 activates MAPK1/MAPK3 by phosphorylation.
* JAK2 activates STAT1/STAT3/STAT5A.
* STAT1/STAT3/STAT5A induces expression of CCND1, CISH, TNFSF11, ELF5, LHCGR, ESR1/ESR2, IRF1, TH, PRLR, SLC2A2, GCK, CCND2 and INS.
* CISH inhibits PRLR.
* SOCS1 group (SOCS1, SOCS2, SOCS4, SOCS5, SOCS7, SOCS6) inhibits JAK2 and STAT1/STAT3/STAT5A.
* TNFSF11 activates TNFRSF11A.
* TNFRSF11A indirectly activates NFKB1/RELA.
* NFKB1/RELA induces expression of CCND1.
* CGA activates LHCGR.
* LHCGR indirectly activates 102761363 [CYP17A].

## Genes
* TH (102756871): tyrosine 3-monooxygenase [K00501; EC 1.14.16.2]
* 102761363: steroid 17-alpha-hydroxylase/17,20 lyase [K00512; EC 1.14.14.19, 1.14.14.32]
* PIK3CA (102758951): phosphatidylinositol-4,5-bisphosphate 3-kinase catalytic subunit alpha [K00922; EC 2.7.1.153]
* PIK3CB (102764343): phosphatidylinositol-4,5-bisphosphate 3-kinase catalytic subunit beta [K00922; EC 2.7.1.153]
* PIK3CD (102766356): phosphatidylinositol-4,5-bisphosphate 3-kinase catalytic subunit delta [K00922; EC 2.7.1.153]
* GALT (102774650): galactose-1-phosphate uridylyltransferase [K00965; EC 2.7.7.12]
* NFKB1 (102770715): nuclear factor kappa B subunit 1 [K02580]
* PIK3R1 (102753036): phosphoinositide-3-kinase regulatory subunit 1 [K02649]
* PIK3R3 (102760468): phosphoinositide-3-kinase regulatory subunit 3 [K02649]
* PIK3R2 (102763670): phosphoinositide-3-kinase regulatory subunit 2 [K02649]
* HRAS (102762537): HRas proto-oncogene, GTPase [K02833]
* GSK3B (102751662): glycogen synthase kinase 3 beta [K03083; EC 2.7.11.26]
* SOS2 (102763262): SOS Ras/Rho guanine nucleotide exchange factor 2 [K03099]
* SOS1 (102768105): SOS Ras/Rac guanine nucleotide exchange factor 1 [K03099]
* LHCGR (102753207): luteinizing hormone/choriogonadotropin receptor [K04248]
* GRB2 (102754991): growth factor receptor bound protein 2 [K04364]
* RAF1 (102772748): Raf-1 proto-oncogene, serine/threonine kinase [K04366; EC 2.7.11.1]
* MAP2K1 (102763997): mitogen-activated protein kinase kinase 1 [K04368; EC 2.7.12.2]
* MAP2K2 (102757282): mitogen-activated protein kinase kinase 2 [K04369; EC 2.7.12.2]
* MAPK1 (102769037): mitogen-activated protein kinase 1 [K04371; EC 2.7.11.24]
* MAPK3 (102775211): mitogen-activated protein kinase 3 [K04371; EC 2.7.11.24]
* FOS (102764239): Fos proto-oncogene, AP-1 transcription factor subunit [K04379]
* MAPK8 (102764416): mitogen-activated protein kinase 8 [K04440; EC 2.7.11.24]
* MAPK9 (102772062): mitogen-activated protein kinase 9 [K04440; EC 2.7.11.24]
* 102775351: mitogen-activated protein kinase 10 [K04440; EC 2.7.11.24]
* MAPK14 (102755728): mitogen-activated protein kinase 14 [K04441; EC 2.7.11.24]
* MAPK13 (102756012): mitogen-activated protein kinase 13 [K04441; EC 2.7.11.24]
* MAPK12 (102770021): mitogen-activated protein kinase 12 [K04441; EC 2.7.11.24]
* MAPK11 (102770309): mitogen-activated protein kinase 11 [K04441; EC 2.7.11.24]
* JAK2 (102768196): Janus kinase 2 [K04447; EC 2.7.10.2]
* AKT3 (102772266): AKT serine/threonine kinase 3 [K04456; EC 2.7.11.1]
* AKT2 (102773065): AKT serine/threonine kinase 2 [K04456; EC 2.7.11.1]
* CCND1 (102759793): cyclin D1 [K04503]
* INS (102753598): insulin [K04526]
* STAT3 (102752037): signal transducer and activator of transcription 3 [K04692]
* SOCS1 (102772456): suppressor of cytokine signaling 1 [K04694]
* SOCS2 (102764738): suppressor of cytokine signaling 2 [K04695]
* SOCS4 (102767035): suppressor of cytokine signaling 4 [K04697]
* SOCS5 (102757786): suppressor of cytokine signaling 5 [K04698]
* SOCS7 (102755890): suppressor of cytokine signaling 7 [K04699]
* SOCS6 (102769885): suppressor of cytokine signaling 6 [K04699]
* CISH (102757635): cytokine inducible SH2 containing protein [K04701]
* RELA (102770704): RELA proto-oncogene, NF-kB subunit [K04735]
* PRLR (102756954): prolactin receptor [K05081]
* TNFRSF11A (102768589): TNF receptor superfamily member 11a [K05147]
* PRL (102773602): prolactin [K05439]
* TNFSF11 (102751742): tumor necrosis factor superfamily member 11 [K05473]
* SRC (102769511): SRC proto-oncogene, non-receptor tyrosine kinase [K05704; EC 2.7.10.2]
* SHC1 (102755241): SHC adaptor protein 1 [K06279]
* SLC2A2 (102773357): solute carrier family 2 member 2 [K07593]
* KRAS (102762284): KRAS proto-oncogene, GTPase [K07827]
* NRAS (102761492): neuroblastoma RAS viral oncogene homolog [K07828]
* CGA (102769451): glycoprotein hormones, alpha polypeptide [K08522]
* ESR1 (102765890): estrogen receptor 1 [K08550]
* ESR2 (102755527): estrogen receptor 2 [K08551]
* FOXO3 (102751393): forkhead box O3 [K09408]
* IRF1 (102766150): interferon regulatory factor 1 [K09444]
* CCND2 (102755701): cyclin D2 [K10151]
* STAT1 (102757059): signal transducer and activator of transcription 1 [K11220]
* STAT5A (102762493): signal transducer and activator of transcription 5A [K11223]
* GCK (102757162): glucokinase [K12407; EC 2.7.1.2]
* ELF5 (102768790): E74 like ETS transcription factor 5 [K17101]
* SHC2 (102752087): SHC adaptor protein 2 [K17447]
* SHC3 (102772432): SHC adaptor protein 3 [K17448]
* SHC4 (102762219): SHC adaptor protein 4 [K17449]
